EMBL GEMs Flavobacterium fontis DSM 25660, a genome-scale metabolic model of Flavobacterium fontis DSM 25660: subsystems with one or two reactions
The model file names no subsystems; reactions are grouped by the subsystem or pathway that their identifiers have in BiGG, VMH, KEGG or MetaCyc, so a group may be only a fragment of its pathway.

Ubiquinone and other terpenoid-quinone biosynthesis
1. 2 succinyl 6 hydroxy 2 4 cyclohexadiene 1 carboxylate synthase, EC 2.2.1.9, 2.5.1.64, 4.1.1.71
   2-Oxoglutarate + H+ + Isochorismate => 2-Succinyl-6-hydroxy-2,4-cyclohexadiene-1-carboxylate + CO2 + Pyruvate  (cytosol)
   Genes: WP_073364656.1

Aromatic Compounds Degradation, B Ketoadipate pathway
1. 3-oxoadipate CoA-transferase, EC 2.8.3.6
   Succinyl-CoA + 3-Oxoadipate => 3-Oxoadipyl-CoA + Succinate  (cytosol)

Benzoate degradation
1. 3-oxoadipyl-CoA thiolase, EC 2.3.1.174
   CoA + 3-Oxoadipyl-CoA => Acetyl-CoA + Succinyl-CoA  (cytosol)
   Genes: WP_073364166.1

Fatty Acid Degradation
1. Acyl-CoA dehydrogenase (butanoyl-CoA), EC 1.3.99.2
   Crotonoyl-CoA + H+ + NADH => Butanoyl-CoA + NAD+  (cytosol)
   Genes: WP_073361415.1 or WP_073362488.1 or WP_073364250.1
2. Acyl-CoA dehydrogenase (hexanoyl-CoA), EC 1.3.1.44
   H+ + Trans-Hex-2-enoyl-CoA + NADH => Hexanoyl-CoA (n-C6:0CoA) + NAD+  (cytosol)
   Genes: WP_073361415.1

Propanoate metabolism
1. Acetyl-CoA synthase (propionate), EC 6.2.1.17
   ATP + CoA + Propionate (n-C3:0) => AMP + Propanoyl-CoA + Diphosphate  (cytosol)
   Genes: WP_073362208.1
2. Propionyl-CoA carboxylase, EC 6.4.1.3
   ATP + Bicarbonate + Propanoyl-CoA => ADP + H+ + (S)-Methylmalonyl-CoA + Phosphate  (cytosol)
   Genes: WP_073362787.1 or (WP_073362139.1 and WP_073362785.1) or (WP_073362785.1 and WP_073362787.1)

Nucleotides and nucleic acids
1. Deoxycytidine kinase, EC 2.7.1.145, 2.7.1.213, 2.7.1.74
   ATP + Deoxycytidine => ADP + DCMP + H+  (cytosol)
   Genes: WP_073361517.1
2. Deoxyinosine kinase
   ATP + Deoxyinosine => ADP + DIMP  (cytosol)
   Genes: WP_073363393.1

IMP Biosynthesis
1. Phosphoribosylaminoimidazole carboxylase, EC 4.1.1.21
   5-amino-1-(5-phospho-D-ribosyl)imidazole + CO2 <=> 5-amino-1-(5-phospho-D-ribosyl)imidazole-4-carboxylate + H+  (cytosol)
   Genes: WP_073361366.1 and WP_073361370.1

Glycerolipid metabolism
1. Alcohol dehydrogenase  glycerol  NADP, EC 1.1.1.72
   D-Glyceraldehyde + H+ + NADPH => Glycerol + NADP+  (cytosol)
   Genes: WP_073361704.1
2. D-Glyceraldehyde dehydrogenase, EC 1.2.1.3
   D-Glyceraldehyde + H2O + NAD+ => (R)-Glycerate + 2 H+ + NADH  (cytosol)
   Genes: WP_073364545.1

Tryptophan metabolism
1. Aldehyde dehydrogenase (indole-3-acetaldehyde, NAD), EC 1.2.1.3
   H2O + NAD+ + Indole 3 acetaldehyde => 2 H+ + NADH + Indole 3 acetate  (cytosol)
   Genes: WP_073364545.1

Starch metabolism
1. Amylose hydrolysis by alpha-1,4-amylase
   199 H2O + Amylose (n=300 repeat units, alpha-1,4-glc) => 100 D-Glucose + 100 Maltose  (extracellular space)
   Genes: WP_073361621.1

Phenylalanine, tyrosine and tryptophan biosynthesis
1. Anthranilate synthase 2, EC 4.1.3.27
   Chorismate + Ammonium => Anthranilate + H+ + H2O + Pyruvate  (cytosol)
   Genes: WP_073360448.1 and WP_073362899.1

Nucleotide Metabolism
1. CMP deaminase, EC 3.5.4.12
   CMP + H+ + H2O => Ammonium + UMP  (cytosol)
   Genes: WP_073362075.1
2. CTP synthase  NH3, EC 6.3.4.2
   ATP + Ammonium + UTP => ADP + CTP + 2 H+ + Phosphate  (cytosol)
   Genes: WP_073364843.1

cyanophycin metabolism
1. Cyanophycinase
   2 H2O + Cyanophycin (multi-Larginyl-poli [L--aspartic acid]) polimer (n+2) => L-Arginine + L-Aspartate + Cyanophycin (multi-Larginyl-poli [L--aspartic acid]) polimer (n)  (cytosol)
   Genes: WP_073364079.1
2. Cyanophycin sinthetase
   L-Arginine + L-Aspartate + 2 ATP + Cyanophycin (multi-Larginyl-poli [L--aspartic acid]) polimer (n) => 2 ADP + 2 H+ + 2 Phosphate + Cyanophycin (multi-Larginyl-poli [L--aspartic acid]) polimer (n+2)  (cytosol)
   Genes: WP_073363911.1

Membrane bioenergetics
1. Menauinol oxidase  72 protons
   4 H+ [cytosol] + 0.5 O2 [cytosol] + Menaquinol 7 [cytosol] => H2O [cytosol] + 4 H+ [extracellular space] + Menaquinone 7 [cytosol]
2. NADH dehydrogenase  Menaquinone 7  no proton
   H+ + NADH + Menaquinone 7 => NAD+ + Menaquinol 7  (cytosol)
   Genes: WP_073360780.1

Folate biosynthesis
1. Dihydroneopterin aldolase
   Dihydroneopterin => Glycolaldehyde + 2 Amino 4 hydroxy 6 hydroxymethyl 7 8 dihydropteridine  (cytosol)
   Genes: WP_073360227.1
2. PABB, EC 2.6.1.85
   Chorismate + Ammonium => 4-amino-4-deoxychorismate + H2O  (cytosol)
   Genes: WP_073364405.1

UTP/CTP de novo Synthesis
1. DHORD3, EC 1.3.3.1
   (S)-Dihydroorotate + Menaquinone 6 <=> Orotate + Menaquinol 6  (cytosol)
   Genes: WP_073362834.1

Phenylacetyl-CoA pathway
1. 1,2-Dihydroxy-1,2-dihydrophenylacetyl-CoA Hydratase/Isomerase/Ketothiolase complex
   CoA + 2 H2O + 1,2-Dihydroxy-1,2-dihydrophenylacetyl-CoA => (3S)-3-Hydroxyadipyl-CoA + Acetyl-CoA + H+ + H2  (cytosol)
   Genes: WP_073364161.1 and WP_073364166.1 and WP_073364168.1

Polyprenyl Metabolism
1. Decaprenyl synthase, EC 2.5.1.91
   Farnesyl diphosphate + 7 Isopentenyl diphosphate => 7 Diphosphate + All trans Decaprenyl diphosphate  (cytosol)
   Genes: WP_073363425.1
2. Undecaprenyl-diphosphate synthase
   Isopentenyl diphosphate + All trans Decaprenyl diphosphate => Diphosphate + Undecaprenyl diphosphate  (cytosol)
   Genes: WP_073363425.1

Fatty acid activation
1. Fatty acid  CoA ligase  hexadecanoate, EC 6.2.1.3
   ATP + CoA + Hexadecanoate (n-C16:0) => AMP + Palmitoyl-CoA (n-C16:0CoA) + Diphosphate  (cytosol)
   Genes: WP_073365093.1

Glycine, serine and threonine metabolism
1. Glycine-cleavage complex, EC 1.4.4.2
   Glycine + H+ + Lipoylprotein => CO2 + S Aminomethyldihydrolipoylprotein  (cytosol)

One carbon pool by folate
1. Glycine cleavage complex, EC 2.1.2.10
   5,6,7,8-Tetrahydrofolate + S Aminomethyldihydrolipoylprotein => 5,10-Methylenetetrahydrofolate + Ammonium + Dihydrolipolprotein  (cytosol)
   Genes: WP_073364699.1 or (WP_073363454.1 and WP_073364699.1)

Glucan Metabolism
1. Glucan hydrolysis by beta-1,4- and beta-1,3 glucosidase
   3 H2O + Beta-1,3/1,4-glucan (Barley, n=4, Glc beta1->3,4 Glc) => 4 D-Glucose  (cytosol)
   Genes: WP_073362870.1
2. Glucan hydrolysis by beta-1,4- and beta-1,3 glucosidase
   5 H2O + Beta-1,3/1,4-glucan (Barley, n=6, Glc beta1->3,4 Glc) => 6 D-Glucose  (cytosol)
   Genes: WP_073362870.1

Putative Transporters
1. 4-aminobutyrate/glutamate antiport
   4-Aminobutanoate [cytosol] + L-Glutamate [extracellular space] <=> L-Glutamate [cytosol] + 4-Aminobutanoate [extracellular space]

Glycogen Metabolism
1. Glycogen hydrolysis by samylases
   1124 H2O + Glycogen (n=1500 repeat units) (glc alpha 1,4/6 glc) => 750 D-Glucose + 375 Maltose  (extracellular space)
   Genes: WP_073361621.1

Glutathione metabolism
1. Glutathione peridoxase, EC 1.11.1.9
   2 Reduced glutathione + Hydrogen peroxide => Oxidized glutathione + 2 H2O  (cytosol)
   Genes: WP_073365291.1

Butanoate metabolism
1. HCO3 equilibration reaction, EC 4.2.1.1
   CO2 + H2O <=> H+ + Bicarbonate  (cytosol)
   Genes: WP_073362492.1 or WP_073362494.1 (can also be spontaneous)

Terpenoid backbone biosynthesis
1. Hydroxymethylglutaryl-CoA lyase, EC 4.1.3.4
   Hydroxymethylglutaryl CoA => Acetoacetate + Acetyl-CoA  (cytosol)
   Genes: WP_073362835.1

Energy Metabolism
1. Ferredoxin NADPH linked hydrogenase
   2 H2 + NADP+ + Ferredoxin (oxidized form 4:2) <=> 3 H+ + NADPH + Ferredoxin (reduced form 4:2)  (cytosol)

Citrate cycle (TCA cycle)
1. Isocitrate dehydrogenase (NAD), EC 1.1.1.41
   Isocitrate + NAD+ <=> 2-Oxoglutarate + CO2 + NADH  (cytosol)
   Genes: WP_073365200.1

ICIT transport
1. Isocitrate transport inout via proton symport
   H+ [extracellular space] + Isocitrate [extracellular space] <=> H+ [cytosol] + Isocitrate [cytosol]

Fatty acid elongation
1. B-ketoacyl synthetase (palmitate, n-C16:0), EC 2.3.1.85
   Acetyl-CoA + 20 H+ + 7 Malonyl-CoA + 14 NADPH => 7 CO2 + 8 CoA + 6 H2O + Hexadecanoate (n-C16:0) + 14 NADP+  (cytosol)
   Genes: WP_073361399.1 and WP_073362061.1

Laminarine Metabolism
1. Laminarinase (extracellular)
   14 H2O + Laminarin (n=30 repeat units, beta -1,3 glc) => 15 Laminaribiose  (extracellular space)
   Genes: WP_073362870.1

Starch and sucrose metabolism
1. Alpha glucosidase, EC 3.2.1.20
   H2O + Maltose => 2 D-Glucose  (cytosol)
   Genes: WP_073361621.1
2. Maltose phosphorylase, EC 2.4.1.8
   Maltose + Phosphate => D-Glucose + Beta D Glucose 1 phosphate  (cytosol)
   Genes: WP_073361617.1

Other
1. Ammomnium proton dissociation
   H+ + Ammonia <=> Ammonium  (cytosol)
   Genes: none (spontaneous)

Biomass and maintenance functions
1. Nucleoside-triphosphatase (ATP), EC 3.6.4.9
   ATP + H2O => ADP + H+ + Phosphate  (cytosol)
   Genes: WP_073361482.1 or WP_073364586.1 or WP_073365117.1
2. ATP maintenance requirement, EC 3.6.1.15, 3.6.1.3, 3.6.1.5
   ATP + H2O => ADP + H+ + Phosphate  (cytosol)
   Genes: none (spontaneous)

Nitrite metabolism
1. NTRARz
   Nitrate + Reduced thioredoxin => H2O + Nitrite + Oxidized thioredoxin  (cytosol)
   Genes: WP_073364435.1

Gluconeogenesis
1. Pyruvate dehydrogenase (lipoamide), EC 1.2.4.1
   H+ + Pyruvate + Lipoamide => CO2 + S-Acetyldihydrolipoamide  (cytosol)
   Genes: WP_073363524.1
2. Pyruvate dehydrogenase (dihydrolipoamide) reversible, EC 2.3.1.12
   CoA + S-Acetyldihydrolipoamide <=> Acetyl-CoA + Dihydrolipoamide  (cytosol)

Phenylalanine metabolism
1. Phenylacetyl-CoA oxygenase/reductase
   H2 + O2 + Phenylacetyl-CoA => 1,2-Dihydroxy-1,2-dihydrophenylacetyl-CoA  (cytosol)

Respiration
1. Polyphosphate kinase
   ATP + Diphosphate => ADP + Inorganic triphosphate  (cytosol)
   Genes: WP_073365378.1
2. Polyphosphate kinase
   ATP + Phosphate => ADP + Diphosphate  (cytosol)
   Genes: WP_073365378.1

Vitamin B6 metabolism
1. Pyridoxine oxidase, EC 1.4.3.5
   O2 + Pyridoxine => Hydrogen peroxide + Pyridoxal  (cytosol)
   Genes: WP_073365300.1

Pyridoxine Metabolism
1. Pyridoxal oxidase, EC 1.4.3.5
   2 Hydrogen peroxide + Pyridoxamine => 2 H2O + Ammonium + 0.5 O2 + Pyridoxal  (cytosol)
   Genes: WP_073365300.1

Pentose and glucuronate interconversions
1. Ribitol transport in via proton symporter
   H+ [extracellular space] + Ribitol [extracellular space] => H+ [cytosol] + Ribitol [cytosol]
2. Ribitol dehydrogenase, EC 1.1.1.56
   NAD+ + Ribitol <=> H+ + NADH + D-Ribulose  (cytosol)

Fructose and mannose metabolism
1. D sorbitol dehydrogenase  D fructose producing, EC 1.1.1.15
   NAD+ + D-Sorbitol => D-Fructose + H+ + NADH  (cytosol)

Secondary transporters
1. D sorbitol transport in via proton symport
   H+ [extracellular space] + D-Sorbitol [extracellular space] => H+ [cytosol] + D-Sorbitol [cytosol]
   Genes: WP_083544791.1

Glyoxylate and dicarboxylate metabolism
1. Serine-glyoxilate aminotransferase, EC 2.6.1.45
   Glyoxylate + L-Serine <=> Glycine + Hydroxypyruvate  (cytosol)

Oxidoreduction of electron transfer metabolites
1. Succinyl-coA reductase (NADPH), EC 1.2.1.76
   H+ + NADPH + Succinyl-CoA <=> CoA + NADP+ + Succinic semialdehyde  (cytosol)

Sulfur metabolism
1. Sulfite reductase (ferredoxin dependent)
   8 H+ + Sulfite + 3 Ferredoxin (reduced form 4:2) => 3 H2O + Hydrogen sulfide + 3 Ferredoxin (oxidized form 4:2)  (cytosol)

Cofactor and Prosthetic Group Metabolism
1. Hydrogen peroxide reductase (thioredoxin), EC 1.11.1.16
   Hydrogen peroxide + Reduced thioredoxin => 2 H2O + Oxidized thioredoxin  (cytosol)
   Genes: (WP_073361065.1 and WP_073362881.1) or (WP_073362881.1 and WP_073363488.1)

Nucleotide interconversion
1. TMDSf, EC 2.1.1.45
   DUMP + Reduced FMN + 5,10-Methylenetetrahydrofolate => DTMP + FMN + 5,6,7,8-Tetrahydrofolate  (cytosol)